# Coenzyme metabolism > iron-sulfur cluster assembly machinery > plastidial SUF system > export machinery > transfer factor (NEET)

Organism: Marchantia polymorpha
Source: MapMan bin assignment (MapMan store resource 538)

Genes assigned to this bin (1):
- mapoly0132s0038

Identifier: 7.11.1.3.1
Parent bin: Coenzyme metabolism > iron-sulfur cluster assembly machinery > plastidial SUF system > export machinery
